Cyanoamino acid metabolism - Geobacillus thermocatenulatus
KEGG pathway gtm00460
Organism: Geobacillus thermocatenulatus (Prokaryotes > Bacteria > Bacilli > Geobacillus)
Derived from the reference map by orthology, which does not show that the pathway is active here.
Class: Metabolism > Metabolism of other amino acids

Reactions:
L-Asparagine => L-Aspartate. L-Asparagine + H2O <=> L-Aspartate + Ammonia (R00485, EC 3.5.1.1). Catalysed by L-asparaginase: GT3921_08340.
3-Cyano-L-alanine => gamma-Glutamyl-beta-cyanoalanine. 3-Cyano-L-alanine + L-Glutamate <=> gamma-Glutamyl-beta-cyanoalanine + H2O (R03970, EC 2.3.2.2). Catalysed by gamma-glutamyltranspeptidase / glutathione hydrolase: GT3921_02255.
3-Aminopropiononitrile => gamma-Glutamyl-beta-aminopropiononitrile. 3-Aminopropiononitrile + L-Glutamate <=> gamma-Glutamyl-beta-aminopropiononitrile + H2O (R03971, EC 2.3.2.2). Catalysed by gamma-glutamyltranspeptidase / glutathione hydrolase: GT3921_02255.
Glycine <=> L-Serine. 5,10-Methylenetetrahydrofolate + Glycine + H2O <=> Tetrahydrofolate + L-Serine (R00945, EC 2.1.2.1). Catalysed by glycine hydroxymethyltransferase: GT3921_02115.
